Pathway: Nonribosomal peptide structures - Kutzneria albida
KEGG pathway kal01054
Organism: Kutzneria albida (Prokaryotes > Bacteria > Actinomycetota > Kutzneria)
Derived from the reference map by orthology, which does not show that the pathway is active here.
Class: Metabolism > Metabolism of terpenoids and polyketides

Genes:
KALB_981: putative protein YgeA [K01779; EC 5.1.1.13]
